MapMan bin: Solute transport > carrier-mediated transport > APC superfamily > APC family > cationic amino acid transporter (CAT)
Species: Musa acuminata
Database: MapMan bin assignment (PLAZA 5.0)
Identifier: 24.2.3.5.2
Parent bin: Solute transport > carrier-mediated transport > APC superfamily > APC family

Genes assigned to this bin (12):
Ma11_g00210, Ma07_g13810, Ma06_g21160, Ma06_g37470, Ma07_g13820, Ma07_g03500, Ma04_g28040, Ma09_g30980, Ma09_g08650, Ma04_g24180, Ma07_g07930, Ma02_g14620
